Pathway: Bacterial secretion system - Pseudomonas qingdaonensis
KEGG pathway pqi03070
Organism: Pseudomonas qingdaonensis (Prokaryotes > Bacteria > other Gammaproteobacteria > Pseudomonas)
Derived from the reference map by orthology, which does not show that the pathway is active here.
Only part of this genome's gene assignments is listed here.
Class: Environmental Information Processing > Membrane transport

Gram-negative bacteria secrete a wide range of proteins whose functions include biogenesis of organelles, such as pilli and flagella, nutrient acquisition, virulence, and efflux of drugs and other toxins. Six distinct secretion systems have been shown to mediate protein export through the inner and outer membranes of Gram-negative bacteria. These pathways are highly conserved throughout the Gram-negative bacterial species. In Gram-positive bacteria, secreted proteins are commonly translocated across the single membrane by the Sec pathway or the two-arginine (Tat) pathway.

Genes:
  KH389_15630: general secretion pathway protein GspC [K02452]
  gspD (KH389_15600): type II secretion system secretin GspD [K02453]
  gspD (KH389_27030): type II secretion system secretin GspD [K02453]
  gspE (KH389_15595): type II secretion system ATPase GspE [K02454; EC 7.4.2.8]
  KH389_25820: type II/IV secretion system protein [K02454; EC 7.4.2.8]
  tadA (KH389_27075): Flp pilus assembly complex ATPase component TadA [K02454; EC 7.4.2.8]
  gspF (KH389_15590): type II secretion system inner membrane protein GspF [K02455]
  KH389_27070: type II secretion system F family protein [K02455]
  gspG (KH389_15620): type II secretion system major pseudopilin GspG [K02456]
  gspG (KH389_27065): type II secretion system major pseudopilin GspG [K02456]
  gspH (KH389_15635): type II secretion system minor pseudopilin GspH [K02457]
  KH389_27060: type II secretion system protein GspH [K02457]
  gspI (KH389_15625): type II secretion system minor pseudopilin GspI [K02458]
  KH389_27055: type II secretion system protein [K02458]
  KH389_15640: type II secretion system protein J [K02459]
  KH389_27050: prepilin-type N-terminal cleavage/methylation domain-containing protein [K02459]
  gspK (KH389_15615): type II secretion system minor pseudopilin GspK [K02460]
  KH389_27080: general secretion pathway protein GspK [K02460]
  KH389_15610: type II secretion system protein GspL [K02461]
  KH389_27045: hypothetical protein [K02461]
  KH389_15605: type II secretion system protein M [K02462]
  KH389_27040: hypothetical protein [K02462]
  secA (KH389_21965): preprotein translocase subunit SecA [K03070; EC 7.4.2.8]
  secB (KH389_01655): protein-export chaperone SecB [K03071]
  secD (KH389_04620): protein translocase subunit SecD [K03072]
  secE (KH389_24360): preprotein translocase subunit SecE [K03073]
  secF (KH389_04625): protein translocase subunit SecF [K03074]
  secG (KH389_23165): preprotein translocase subunit SecG [K03075]
  secY (KH389_24195): preprotein translocase subunit SecY [K03076]
  ffh (KH389_05575): signal recognition particle protein [K03106; EC 3.6.5.4]
  ftsY (KH389_25485): signal recognition particle-docking protein FtsY [K03110]
  KH389_01835: twin-arginine translocase TatA/TatE family subunit [K03116]
  tatB (KH389_01830): Sec-independent protein translocase protein TatB [K03117]
  tatC (KH389_01825): twin-arginine translocase subunit TatC [K03118]
  KH389_14760: conjugal transfer protein TraG [K03205; EC 7.4.2.8]
  yajC (KH389_04615): preprotein translocase subunit YajC [K03210]
  yidC (KH389_27215): membrane protein insertase YidC [K03217]
  tssM (KH389_03575): type VI secretion system membrane subunit TssM [K11891]
  icmH (KH389_03570): type IVB secretion system protein IcmH/DotU [K11892]
  KH389_03590: Hcp family type VI secretion system effector [K11903]
  KH389_19030: Hcp family type VI secretion system effector [K11903]
  KH389_25225: Hcp family type VI secretion system effector [K11903]
  KH389_03595: type VI secretion system tip protein VgrG [K11904]
  KH389_19025: type VI secretion system tip protein VgrG [K11904]
  KH389_25220: type VI secretion system tip protein VgrG [K11904]
  tssJ (KH389_03560): type VI secretion system lipoprotein TssJ [K11906]
  tssH (KH389_03540): type VI secretion system ATPase TssH [K11907]
  KH389_03580: serine/threonine-protein phosphatase [K11915; EC 3.1.3.16]
  KH389_02285: TolC family outer membrane protein [K12340]
